Dimethylallyl diphosphate biosynthesis in Metarhizium robertsii ARSEF 23

Class: Isoprenoid biosynthesis. Proteins placed by automatic annotation (unreviewed entries).

Sub-pathway: dimethylallyl diphosphate from isopentenyl diphosphate
Step 1 of 1: isopentenyl-diphosphate Delta-isomerase (EC 5.3.3.2). Genes: MAA_06452 (E9F1H1)
  isopentenyl diphosphate = dimethylallyl diphosphate [RHEA:23284]
